AGORA2 Pantoea sp YR343: Pentose and glucuronate interconversions
Organism: Pantoea sp YR343
13 reactions and 14 genes.
Reactions are grouped by the subsystem they have in other AGORA2 strains.

reaction | equation | compartment | EC | gene rule | PMID
A5PISO: arabinose-5-phosphate isomerase | D-ribulose 5-phosphate(2-) <=> D-Arabinose 5-phosphate | cytoplasm | 5.3.1.13 | PMI39_RS07460 | -
ABTDG: D-arabitol dehydrogenase | D-Arabitol + NAD+ <=> H+ + NADH + D-xylulose | cytoplasm | 1.1.1.11 | PMI39_RS09625 | -
XYLI1: xylose isomerase | aldehydo-D-xylose <=> D-xylulose | cytoplasm | 5.3.1.5 | PMI39_RS09955 | -
ALTRH: altronate hydrolase | D-Altronate => 2-Dehydro-3-deoxy-D-gluconate + H2O | cytoplasm | 4.2.1.7 | PMI39_RS05260 | -
DDGLK: 2-dehydro-3-deoxygluconokinase | 2-Dehydro-3-deoxy-D-gluconate + ATP => 2-Dehydro-3-deoxy-D-gluconate 6-phosphate + ADP + H+ | cytoplasm | 2.7.1.178, 2.7.1.45 | PMI39_RS11260 | -
ARAI: L-arabinose isomerase | L-arabinose <=> L-Ribulose | cytoplasm | 5.3.1.4 | PMI39_RS22780 | -
GUI1: glucuronate isomerase (D-glucuronate) | D-glucuronate <=> D-Fructuronate | cytoplasm | 5.3.1.12 | PMI39_RS05270 or PMI39_RS22185 | -
MANAO: Mannonate oxidoreductase | D-Mannonate + NAD+ <=> D-Fructuronate + H+ + NADH | cytoplasm | 1.1.1.57 | PMI39_RS09000 | -
GUI2: glucuronate isomerase (D-galacturonate) | D-Galacturonate <=> D-Tagaturonate | cytoplasm | 5.3.1.12 | PMI39_RS22185 or PMI39_RS05270 | -
TAGURr: tagaturonate reductase | D-Altronate + NAD+ <=> H+ + NADH + D-Tagaturonate | cytoplasm | 1.1.1.58 | PMI39_RS05265 | -
MNNH: D-mannonate hydrolyase | D-Mannonate => 2-Dehydro-3-deoxy-D-gluconate + H2O | cytoplasm | 4.2.1.8 | PMI39_RS22180 or PMI39_RS14490 | -
RBP4E: L-ribulose-phosphate 4-epimerase | L-Ribulose 5-phosphate <=> D-xylulose 5-phosphate(2-) | cytoplasm | 5.1.3.4 | PMI39_RS13000 | -
RMK2: Rhamnulokinase | ATP + L-xylulose <=> ADP + H+ + L-Xylulose 1-phosphate | cytoplasm | 2.7.1.5 | PMI39_RS19060 | -

Genes: PMI39_RS07460, PMI39_RS09625, PMI39_RS05260, PMI39_RS22780, PMI39_RS11260, PMI39_RS05270, PMI39_RS22185, PMI39_RS09000, PMI39_RS22180, PMI39_RS14490, PMI39_RS13000, PMI39_RS19060, PMI39_RS05265, PMI39_RS09955